MapMan bin: DNA damage response > nucleotide excision repair (NER) > XPF-ERCC1 DNA repair endonuclease complex > endonuclease component XPF
Species: Arabidopsis thaliana
Database: MapMan bin assignment (PLAZA 5.0)
Identifier: 14.6.4.1
Parent bin: DNA damage response > nucleotide excision repair (NER) > XPF-ERCC1 DNA repair endonuclease complex

Genes assigned to this bin (1):
- UVH1 (Restriction endonuclease, type II-like superfamily protein)
